Lysine degradation - Leucobacter aridicollis
KEGG pathway lari00310
Organism: Leucobacter aridicollis (Prokaryotes > Bacteria > Actinomycetota > Leucobacter)
The steps and any description are KEGG's general ones. This genome's genes are matched to them by orthology.
Class: Metabolism > Amino acid metabolism

Reactions:
  5-Aminopentanoate <=> 5-Oxopentanoate. 5-Aminopentanoate + 2-Oxoglutarate <=> 5-Oxopentanoate + L-Glutamate (R02274, EC 2.6.1.48). Catalysed by 4-aminobutyrate aminotransferase / (S)-3-amino-2-methylpropionate transaminase / 5-aminovalerate transaminase: gabT (KI794_04725), gabT (KI794_09100), KI794_09215, KI794_11925.
  5-Oxopentanoate <=> Glutarate. 5-Oxopentanoate + NAD+ + H2O <=> Glutarate + NADH + H+ (R02401, EC 1.2.1.20). Catalysed by succinate-semialdehyde dehydrogenase / glutarate-semialdehyde dehydrogenase: KI794_03450, KI794_05705, KI794_09095, KI794_09210, KI794_10080, KI794_10530.
  Glutaryl-CoA => Crotonoyl-CoA. Glutaryl-CoA + Electron-transferring flavoprotein <=> Crotonoyl-CoA + Reduced electron-transferring flavoprotein + CO2 (R02488, EC 1.3.8.6). Catalysed by glutaryl-CoA dehydrogenase: KI794_04295.
  Crotonoyl-CoA => (S)-3-Hydroxybutanoyl-CoA. (S)-3-Hydroxybutanoyl-CoA <=> Crotonoyl-CoA + H2O (R03026, EC 4.2.1.17). Catalysed by enoyl-CoA hydratase: KI794_10600.
  Acetoacetyl-CoA => Acetyl-CoA. 2 Acetyl-CoA <=> CoA + Acetoacetyl-CoA (R00238, EC 2.3.1.9). Catalysed by acetyl-CoA C-acetyltransferase: KI794_05910, KI794_05915, KI794_06450, KI794_06505, KI794_10805, KI794_14330.
  [Dihydrolipoyllysine-residue succinyltransferase] S-glutaryldihydrolipoyllysine => Glutaryl-CoA. Glutaryl-CoA + Enzyme N6-(dihydrolipoyl)lysine <=> CoA + [Dihydrolipoyllysine-residue succinyltransferase] S-glutaryldihydrolipoyllysine (R02571, EC 2.3.1.61). Catalysed by 2-oxoglutarate dehydrogenase E2 component (dihydrolipoamide succinyltransferase): KI794_04760.
  Enzyme N6-(dihydrolipoyl)lysine => Enzyme N6-(lipoyl)lysine. Enzyme N6-(dihydrolipoyl)lysine + NAD+ <=> Enzyme N6-(lipoyl)lysine + NADH + H+ (R07618, EC 1.8.1.4). Catalysed by dihydrolipoyl dehydrogenase: lpdA (KI794_08155).
  4-Trimethylammoniobutanal => 4-Trimethylammoniobutanoate. 4-Trimethylammoniobutanal + NAD+ + H2O <=> 4-Trimethylammoniobutanoate + NADH + H+ (R03283, EC 1.2.1.3). Catalysed by aldehyde dehydrogenase (NAD+): KI794_02590.
